Glycolysis / Gluconeogenesis in bacterium 2013Arg42i 2013Ark11
Subsystem of EMBL GEMs bacterium 2013Arg42i 2013Ark11, a genome-scale metabolic model of bacterium 2013Arg42i 2013Ark11. It holds 11 reactions and 13 genes.
The model file names no subsystems; reactions are grouped by the subsystem or pathway that their identifiers have in BiGG, VMH, KEGG or MetaCyc, so a group may be only a fragment of its pathway.

1. Enolase, EC 4.2.1.11
   D-Glycerate 2-phosphate <=> H2O + Phosphoenolpyruvate  (cytosol)
   Genes: WP_092343119.1

2. Pyruvate kinase, EC 2.7.1.40
   ADP + H+ + Phosphoenolpyruvate => ATP + Pyruvate  (cytosol)
   Genes: WP_092343031.1 or WP_092343549.1

3. Pyruvate dehydrogenase, EC 2.3.1.12
   Coenzyme A + Nicotinamide adenine dinucleotide + Pyruvate => Acetyl-CoA + CO2 + Nicotinamide adenine dinucleotide - reduced  (cytosol)
   Genes: WP_092342416.1 and WP_092342418.1 and WP_092342446.1

4. Fructose-bisphosphate aldolase, EC 4.1.2.13
   D-Fructose 1,6-bisphosphate <=> Dihydroxyacetone phosphate + Glyceraldehyde 3-phosphate  (cytosol)
   Genes: WP_092342969.1

5. Triose-phosphate isomerase, EC 5.3.1.1
   Dihydroxyacetone phosphate <=> Glyceraldehyde 3-phosphate  (cytosol)
   Genes: WP_092490535.1

6. Glyceraldehyde-3-phosphate dehydrogenase, EC 1.2.1.59
   Glyceraldehyde 3-phosphate + Nicotinamide adenine dinucleotide + Phosphate <=> 3-Phospho-D-glyceroyl phosphate + H+ + Nicotinamide adenine dinucleotide - reduced  (cytosol)
   Genes: WP_092343399.1

7. Glyceraldehyde-3-phosphate dehydrogenase (NAD(P)+) (phosphorylating), EC 1.2.1.59
   3-Phospho-D-glyceroyl phosphate + H+ + Nicotinamide adenine dinucleotide phosphate - reduced => Glyceraldehyde 3-phosphate + Nicotinamide adenine dinucleotide phosphate + Phosphate  (cytosol)
   Genes: WP_092343399.1

8. Phosphoglycerate kinase, EC 2.7.2.3
   3-Phospho-D-glycerate + ATP <=> 3-Phospho-D-glyceroyl phosphate + ADP  (cytosol)
   Genes: WP_092343277.1 or WP_092490535.1

9. Fructose-bisphosphatase, EC 3.1.3.11
   D-Fructose 1,6-bisphosphate + H2O => D-Fructose 6-phosphate + Phosphate  (cytosol)
   Genes: WP_092343397.1

10. PEPCK re, EC 4.1.1.32
   GTP + Oxaloacetate => CO2 + GDP + Phosphoenolpyruvate  (cytosol)
   Genes: WP_092342156.1

11. Phosphoglycerate mutase, EC 5.4.2.12
   D-Glycerate 2-phosphate <=> 3-Phospho-D-glycerate  (cytosol)
   Genes: WP_092342799.1

Genes: WP_092343119.1, WP_092342969.1, WP_092343397.1, WP_092343399.1, WP_092342416.1, WP_092342418.1, WP_092342446.1, WP_092342156.1, WP_092343277.1, WP_092490535.1, WP_092342799.1, WP_092343031.1, WP_092343549.1